Pathway: Other types of O-glycan biosynthesis - Ixodes scapularis (black-legged tick)
KEGG pathway isc00514
Organism: Ixodes scapularis (black-legged tick) (Eukaryotes > Animals > other Arthropods > Chelicerates)
The steps and any description are KEGG's general ones. This genome's genes are matched to them by orthology.
Class: Metabolism > Glycan biosynthesis and metabolism

Reactions:
* UDP-N-acetyl-D-galactosamine + [Protein]-L-serine <=> UDP + Tn antigen (R05907, EC 2.4.1.41). Catalysed by polypeptide N-acetylgalactosaminyltransferase: 120838742, 121838089, 8026600, 8029078, 8051883.
* Dolichyl phosphate D-mannose + [Protein]-L-serine <=> Dolichyl phosphate + G13027 (R07620, EC 2.4.1.109). Catalysed by dolichyl-phosphate-mannose-protein mannosyltransferase: twisted (8043485).
* UDP-N-acetyl-D-glucosamine + [Protein]-L-serine <=> UDP + G12573 (R09304, EC 2.4.1.255). Catalysed by protein O-GlcNAc transferase: sxc (115329636).
